Methionine salvage pathway

Organism: Aegilops umbellulata
Source: Plant Reactome R-AUM-1119624; GO: L-methionine salvage (GO:0071267)

Inferred computationally, by protein orthology, from the curated rice pathway; names of forms and residue numbers follow that pathway's proteins.

Parent pathway: Amino acid metabolism

Steps in order:

Step 1: Methionine adenosyltransferase
L-Met + ATP + H2O → AdoMet + Pi + PPi
Compartment: cytosol
Enzyme or catalyst: S-adenosylmethionine synthetases, methionine adenosyltransferase activity (EC 2.5.1.6)
Where:
  L-Met = L-methionine zwitterion
  AdoMet = S-adenosyl-L-methionine zwitterion
  S-adenosylmethionine synthetases = any of Homologues of S-adenosylmethionine synthetase 2 (LOC_OS07G29440.1), AeUmb.TA1851.r1.4UG0024370
  Homologues of S-adenosylmethionine synthetase 2 (LOC_OS07G29440.1) = any of AeUmb.TA1851.r1.3UG0009500, AeUmb.TA1851.r1.4UG0017260
Follows, from another pathway: 5-methyltetrahydropteroyltriglutamate--homocysteine S-methyltransferase (in S-adenosyl-L-methionine cycle)
Followed by: step 2

Step 2: 1-aminocyclopropane-1-carboxylate synthase
AdoMet → 5'-methylthioadenosine + 1-aminocyclopropane-1-carboxylate
Compartment: cytosol
Enzyme or catalyst: aminocyclopropane carboxylate synthetase, 1-aminocyclopropane-1-carboxylate synthase activity (EC 4.4.1.14)
Where:
  5'-methylthioadenosine = 5'-S-methyl-5'-thioadenosine
  1-aminocyclopropane-1-carboxylate = 1-aminocyclopropanecarboxylic acid
  aminocyclopropane carboxylate synthetase = any of AeUmb.TA1851.r1.2UG0025570, AeUmb.TA1851.r1.3UG0000080, AeUmb.TA1851.r1.6UG0011050
Followed by: step 3
Leads on, in another pathway, to: 1-aminocyclopropane-1-carboxylate oxidase (in Ethylene biosynthesis from methionine)

Step 3: Methylthioadenosine nucleosidase
5'-methylthioadenosine + H2O → 5-methylthioribose + Ade
Compartment: cytosol
Enzyme or catalyst: Homologues of MTA/SAH nucleosidase (LOC_OS06G02220.1), methylthioadenosine nucleosidase activity (EC 3.2.2.16)
Where:
  5-methylthioribose = S-methyl-5-thio-D-ribose
  Ade = adenine
  Homologues of MTA/SAH nucleosidase (LOC_OS06G02220.1) = any of AeUmb.TA1851.r1.3UG0033630, AeUmb.TA1851.r1.7UG0044000
Followed by: step 4

Step 4: 5-methylthioribose kinase
ATP + 5-methylthioribose → ADP + 5-methylthioribose-1-phosphate
Compartment: cytosol
Enzyme or catalyst: AeUmb.TA1851.r1.6UG0037110, S-methyl-5-thioribose kinase activity (EC 2.7.1.100)
Where:
  5-methylthioribose-1-phosphate = S-methyl-5-thio-alpha-D-ribose 1-phosphate
Followed by: step 5

Step 5: 5-methylthioribose-1-phosphate isomerase
5-methylthioribose-1-phosphate → 5-methylthioribulose-1-phosphate
Compartment: cytosol
Enzyme or catalyst: AeUmb.TA1851.r1.6UG0006500, S-methyl-5-thioribose-1-phosphate isomerase activity (EC 5.3.1.23)
Where:
  5-methylthioribulose-1-phosphate = S-methyl-5-thio-D-ribulose 1-phosphate

Genes (10): AeUmb.TA1851.r1.2UG0025570, AeUmb.TA1851.r1.3UG0000080, AeUmb.TA1851.r1.3UG0009500, AeUmb.TA1851.r1.3UG0033630, AeUmb.TA1851.r1.4UG0017260, AeUmb.TA1851.r1.4UG0024370, AeUmb.TA1851.r1.6UG0006500, AeUmb.TA1851.r1.6UG0011050, AeUmb.TA1851.r1.6UG0037110, AeUmb.TA1851.r1.7UG0044000